XMP biosynthesis via salvage pathway in Enterococcus quebecensis

Class: Purine metabolism. Proteins placed by automatic annotation (unreviewed entries).

Sub-pathway: XMP from xanthine
Step 1 of 1: xanthine phosphoribosyltransferase (EC 2.4.2.22). Genes: xpt (BCR23_00565, A0A1E5H2J4)
  XMP + diphosphate = xanthine + 5-phospho-alpha-D-ribose 1-diphosphate [RHEA:10800]
